# Vesicle trafficking > Golgi-ER retrograde trafficking > protein cargo receptor activities > cargo receptor (ERV-A)

Organism: Oropetium thomaeum
Source: MapMan bin assignment (PLAZA 5.0)

Genes assigned to this bin (5):
Ot_Chr1_g09421, Ot_Chr4_g01170, Ot_Chr5_gn36115, Ot_Chr6_g20723, Ot_Un140_g03383

Identifier: 22.2.2.1
Parent bin: Vesicle trafficking > Golgi-ER retrograde trafficking > protein cargo receptor activities
